Organism: Rathayibacter toxicus. Proteins placed by automatic annotation (unreviewed entries).

Sub-pathway: 7,8-dihydroneopterin triphosphate from GTP
Step 1 of 1: GTP cyclohydrolase I (EC 3.5.4.16). Genes: folE (VT73_02050, A0A0C5BIU7)
  GTP + H2O = 7,8-dihydroneopterin 3'-triphosphate + formate + H(+) [RHEA:17473]

Pathway: 7,8-dihydroneopterin triphosphate biosynthesis (cofactor biosynthesis) in Rathayibacter toxicus.
